Organism: Trichophyton tonsurans CBS 112818. Proteins placed by automatic annotation (unreviewed entries).

Sub-pathway: dimethylallyl diphosphate from isopentenyl diphosphate
Step 1 of 1: isopentenyl-diphosphate Delta-isomerase (EC 5.3.3.2). Genes: TESG_04464 (F2S0E4)
  isopentenyl diphosphate = dimethylallyl diphosphate [RHEA:23284]

Pathway: dimethylallyl diphosphate biosynthesis (isoprenoid biosynthesis) in Trichophyton tonsurans CBS 112818.
